A KEGG organism pathway
Organism: Bradyrhizobium guangzhouense (Prokaryotes > Bacteria > Alphaproteobacteria > Bradyrhizobium)
Projected from a reference pathway through KEGG orthologs, so not all of it need apply to this organism.
Only part of this genome's gene assignments is listed here.

## Reactions
5-Oxopentanoate <=> Glutarate. 5-Oxopentanoate + NAD+ + H2O <=> Glutarate + NADH + H+ (R02401, EC 1.2.1.20). Catalysed by succinate-semialdehyde dehydrogenase / glutarate-semialdehyde dehydrogenase: XH91_00125, XH91_38110, XH91_38705.
Glutaryl-CoA => Crotonoyl-CoA. Glutaryl-CoA + Electron-transferring flavoprotein <=> Crotonoyl-CoA + Reduced electron-transferring flavoprotein + CO2 (R02488, EC 1.3.8.6). Catalysed by glutaryl-CoA dehydrogenase: XH91_25810.
Crotonoyl-CoA => (S)-3-Hydroxybutanoyl-CoA. (S)-3-Hydroxybutanoyl-CoA <=> Crotonoyl-CoA + H2O (R03026, EC 4.2.1.17). Catalysed by enoyl-CoA hydratase: XH91_23975; 3-hydroxyacyl-CoA dehydrogenase / enoyl-CoA hydratase / 3-hydroxybutyryl-CoA epimerase: XH91_26950, XH91_32500.
(S)-3-Hydroxybutanoyl-CoA <=> Acetoacetyl-CoA. (S)-3-Hydroxybutanoyl-CoA + NAD+ <=> Acetoacetyl-CoA + NADH + H+ (R01975, EC 1.1.1.35). Catalysed by 3-hydroxyacyl-CoA dehydrogenase / enoyl-CoA hydratase / 3-hydroxybutyryl-CoA epimerase: XH91_26950, XH91_32500.
Acetoacetyl-CoA => Acetyl-CoA. 2 Acetyl-CoA <=> CoA + Acetoacetyl-CoA (R00238, EC 2.3.1.16, 2.3.1.9). Catalysed by acetyl-CoA C-acetyltransferase: XH91_03680, XH91_05860, XH91_10610, XH91_14840, XH91_20865, XH91_20940, XH91_24510, XH91_26955, XH91_29645, XH91_31235, XH91_32505.
D-Lysine <=> 6-Amino-2-oxohexanoate (R13034). Catalysed by D-lysine oxidase: XH91_19420.
Delta1-Piperideine-2-carboxylate => L-Pipecolate. L-Pipecolate + NADP+ <=> Delta1-Piperideine-2-carboxylate + NADPH + H+ (R02203, EC 1.5.1.21). Catalysed by delta1-piperideine-2-carboxylate reductase: XH91_38655.
[Dihydrolipoyllysine-residue succinyltransferase] S-glutaryldihydrolipoyllysine => Glutaryl-CoA. Glutaryl-CoA + Enzyme N6-(dihydrolipoyl)lysine <=> CoA + [Dihydrolipoyllysine-residue succinyltransferase] S-glutaryldihydrolipoyllysine (R02571, EC 2.3.1.61). Catalysed by 2-oxoglutarate dehydrogenase E2 component (dihydrolipoamide succinyltransferase): XH91_02340.
Enzyme N6-(dihydrolipoyl)lysine => Enzyme N6-(lipoyl)lysine. Enzyme N6-(dihydrolipoyl)lysine + NAD+ <=> Enzyme N6-(lipoyl)lysine + NADH + H+ (R07618, EC 1.8.1.4). Catalysed by dihydrolipoyl dehydrogenase: XH91_02350, lpdA (XH91_16950).
L-Lysine <=> (3S)-3,6-Diaminohexanoate (R00461, EC 5.4.3.2). Catalysed by lysine 2,3-aminomutase: XH91_19010.
Acetoacetate + Butanoyl-CoA => Acetoacetyl-CoA. Butanoyl-CoA + Acetoacetate <=> Butanoic acid + Acetoacetyl-CoA (R01365, EC 2.8.3.9). Catalysed by acetate CoA/acetoacetate CoA-transferase alpha subunit: XH91_10185; acetate CoA/acetoacetate CoA-transferase beta subunit: XH91_10180.
D-Lysine <=> 6-Amino-2-oxohexanoate. D-Lysine + 2-Oxo acid <=> 6-Amino-2-oxohexanoate + D-Amino acid (R02851, EC 2.6.1.21). Catalysed by D-alanine transaminase: XH91_30660.
4-Trimethylammoniobutanal => 4-Trimethylammoniobutanoate. 4-Trimethylammoniobutanal + NAD+ + H2O <=> 4-Trimethylammoniobutanoate + NADH + H+ (R03283, EC 1.2.1.3). Catalysed by aldehyde dehydrogenase (NAD+): XH91_10270, XH91_25040, XH91_30715.

Name of this pathway: Lysine degradation - Bradyrhizobium guangzhouense
KEGG pathway bgz00310
Class: Metabolism > Amino acid metabolism
